Bacterial secretion system - Acidianus sulfidivorans
KEGG pathway asul03070
Organism: Acidianus sulfidivorans (Prokaryotes > Archaea > Thermoproteota > Acidianus)
Derived from the reference map by orthology, which does not show that the pathway is active here.
Only part of this genome's gene assignments is listed here.
Class: Environmental Information Processing > Membrane transport

Genes:
- secY (DFR86_06885): preprotein translocase subunit SecY [K03076]
- ftsY (DFR86_09235): fused signal recognition particle receptor [K03110]
- tatC (DFR86_11145): sec-independent protein translocase protein TatC [K03118]
